Organism: Cenchrus purpureus
Source: MapMan bin assignment (PLAZA 5.0)

Genes assigned to this bin (8):
GWHGAORA020888, GWHGAORA021965, GWHGAORA021988, GWHGAORA024686, GWHGAORA060047, GWHGAORA060081, GWHGAORA062518, GWHGAORA063532

MapMan bin: Protein homeostasis > ubiquitin-proteasome system > ubiquitin-fold protein deconjugation > ubiquitin deconjugation > UCH deubiquitinase activities > deubiquitinase (UCH3)
Identifier: 19.2.3.1.3.2
Parent bin: Protein homeostasis > ubiquitin-proteasome system > ubiquitin-fold protein deconjugation > ubiquitin deconjugation > UCH deubiquitinase activities
